# Chromatin organisation > post-translational histone modification > PRC1 bifunctional histone ubiquitination and methylation reader complex > core components

Organism: Aegilops tauschii
Source: MapMan bin assignment (PLAZA 5.0)

Chromatin organisation > post-translational histone modification > PRC1 bifunctional histone ubiquitination and methylation reader complex > core components > modification writer component BMI1 (6):
AET5Gv20884400 AET5Gv21025900 AET5Gv20890600 AET7Gv20540900 AET2Gv20895800 AET5Gv20171900

Chromatin organisation > post-translational histone modification > PRC1 bifunctional histone ubiquitination and methylation reader complex > core components > modification writer component RING1 (2):
AET1Gv20751100, AET3Gv20745300

Chromatin organisation > post-translational histone modification > PRC1 bifunctional histone ubiquitination and methylation reader complex > core components > modification reader component LHP1 (1):
AET7Gv20859800

Chromatin organisation > post-translational histone modification > PRC1 bifunctional histone ubiquitination and methylation reader complex > core components > LHP1-regulatory component ELP1 (1):
AET5Gv20419300

Identifier: 12.3.6.1
Parent bin: Chromatin organisation > post-translational histone modification > PRC1 bifunctional histone ubiquitination and methylation reader complex
Child terms with annotated genes: Chromatin organisation > post-translational histone modification > PRC1 bifunctional histone ubiquitination and methylation reader complex > core components > modification writer component BMI1 (6); Chromatin organisation > post-translational histone modification > PRC1 bifunctional histone ubiquitination and methylation reader complex > core components > modification writer component RING1 (2); Chromatin organisation > post-translational histone modification > PRC1 bifunctional histone ubiquitination and methylation reader complex > core components > modification reader component LHP1 (1); Chromatin organisation > post-translational histone modification > PRC1 bifunctional histone ubiquitination and methylation reader complex > core components > LHP1-regulatory component ELP1 (1)
